Pathway: Galactose metabolism - Methanosarcina acetivorans
KEGG pathway mac00052
Organism: Methanosarcina acetivorans (Prokaryotes > Archaea > Methanobacteriota > Methanosarcina)
Projected from a reference pathway through KEGG orthologs, so not all of it need apply to this organism.
Class: Metabolism > Carbohydrate metabolism

Galactose degradation, Leloir pathway, galactose => alpha-D-glucose-1P (module M00632, partly present):
(1) D-Galactose => alpha-D-Galactose. Reaction R10619. No gene is listed for this step.
(2) alpha-D-Galactose => alpha-D-Galactose 1-phosphate. Reaction R01092. No gene is listed for this step.
(3) alpha-D-Galactose 1-phosphate + UDP-glucose <=> UDP-alpha-D-galactose + D-Glucose 1-phosphate. UDP-glucose + alpha-D-Galactose 1-phosphate <=> D-Glucose 1-phosphate + UDP-alpha-D-galactose (R00955, EC 2.7.7.12). Catalysed by UDPglucose--hexose-1-phosphate uridylyltransferase: MA_3680.
(4) UDP-alpha-D-galactose <=> UDP-glucose. UDP-glucose <=> UDP-alpha-D-galactose (R00291, EC 5.1.3.2). Catalysed by UDP-glucose 4-epimerase: MA_4460.

Further reactions:
- D-Glucose 1-phosphate <=> UDP-glucose. UTP + D-Glucose 1-phosphate <=> Diphosphate + UDP-glucose (R00289, EC 2.7.7.9). Catalysed by UTP--glucose-1-phosphate uridylyltransferase: MA_4459.
- D-Glucose 1-phosphate <=> alpha-D-Glucose 6-phosphate (R00959, EC 5.4.2.2). Catalysed by phosphomannomutase / phosphoglucomutase: MA_0241, pmm (MA_2665).
